Organism: Drechslerella stenobrocha 248. Proteins placed by automatic annotation (unreviewed entries).

Sub-pathway: S-methyl-5-thio-alpha-D-ribose 1-phosphate from S-methyl-5'-thioadenosine (phosphorylase route)
Step 1 of 1: S-methyl-5'-thioadenosine phosphorylase (EC 2.4.2.28). Genes: DRE_03899 (W7I3B6)
  S-methyl-5'-thioadenosine + phosphate = 5-(methylsulfanyl)-alpha-D-ribose 1-phosphate + adenine [RHEA:11852]

Sub-pathway: L-methionine from S-methyl-5-thio-alpha-D-ribose 1-phosphate
Step 2 of 6: methylthioribulose 1-phosphate dehydratase (EC 4.2.1.109). Genes: MDE1 (DRE_06052, W7HPV0)
  5-(methylsulfanyl)-D-ribulose 1-phosphate = 5-methylsulfanyl-2,3-dioxopentyl phosphate + H2O [RHEA:15549]
Step 5 of 6: acireductone dioxygenase (Ni(2+)-requiring) (EC 1.13.11.53); acireductone dioxygenase (Fe(2+)-requiring) (EC 1.13.11.54). Genes: ADI1 (DRE_01019, W7I7N1)
  1,2-dihydroxy-5-(methylsulfanyl)pent-1-en-3-one + O2 = 3-(methylsulfanyl)propanoate + CO + formate + 2 H(+) [RHEA:14161]
  1,2-dihydroxy-5-(methylsulfanyl)pent-1-en-3-one + O2 = 4-methylsulfanyl-2-oxobutanoate + formate + 2 H(+) [RHEA:24504]

Pathway: L-methionine biosynthesis via salvage pathway (amino-acid biosynthesis) in Drechslerella stenobrocha 248.
